Organism: Knoellia remsis. Proteins placed by automatic annotation (unreviewed entries).

Sub-pathway: 7,8-dihydroneopterin triphosphate from GTP
Step 1 of 1: GTP cyclohydrolase I (EC 3.5.4.16). Genes: folE (BCF74_11025, A0A2T0UN40)
  GTP + H2O = 7,8-dihydroneopterin 3'-triphosphate + formate + H(+) [RHEA:17473]

Pathway: 7,8-dihydroneopterin triphosphate biosynthesis (cofactor biosynthesis) in Knoellia remsis.
